ent-kaurene biosynthesis I

Organism: Amborella trichopoda
Source: AmborellaCyc enzyme list, placed on PMN pathways by enzyme name (computationally predicted pathway/genome database)

Steps:
1. geranylgeranyl diphosphate => (-)-ent-copalyl diphosphate (EC 5.5.1.13; 5.5.1.13-RXN)
   enzyme: ent-copalyl diphosphate synthase, encoded by V1.0_SCAFFOLD00103.20
2. (-)-ent-copalyl diphosphate => diphosphate + ent-kaurene (EC 4.2.3.19; 4.2.3.19-RXN)
   enzyme: ent-kaurene synthase, encoded by V1.0_SCAFFOLD00032.208

Genes (2): V1.0_SCAFFOLD00103.20, V1.0_SCAFFOLD00032.208

Identifier: PWY-5032
Pathway class: Gibberellin and Gibberellin Precursor Biosynthesis
Part of: superpathway of gibberellin GA12 biosynthesis
Linked pathways: ent-kaurene -> GA12 biosynthesis
Evidence in the reference record: experimental

Summary (from the reference record of this pathway):
General information: The biosynthesis of ent-kaurene represents the first committed step in the biosynthesis of gibberellins in the terpenoid biosynthesis. As diterpenoids, gibberellins are synthesized from the geranylgeranyl diphosphate (GGPP), which is also an essential precursor in the biosynthesis of several isoprenoids necessary for plant growth and development such as carotenoids, prenyl quinines, chlorophylls and formation of geranygeranylated proteins. GGPP synthase catalyzes the condensation of IPP (originating, in plants, from the plastidic methylerythritol phosphate pathway I) with an allylic prenyl diphosphate FPP to give GGPP. Cyclization of the linear GGPP to the tetracyclic ent-kaurene occurs in two steps; first GGPP is converted to the bicyclic compound ent-copalyl diphosphate by an enzyme called copalyl diphosphate synthase (CPS) which is then converted to ent-kaurene by an ent-kaurene synthase (KS). In Arabidopsis, these enzymes have been shown to be localized in plastids. In the fungi Gibberella fujikuroi and Phaeosphaeria spp. CPS and KS activities reside in the same protein, albeit in separate catalytic sites [PMID 9268298, 10644675, 10803977]. In plants, however, both activities are carried by two separate enzymes. In Arabidopsis CPS transcripts are present in much lower quantities than those of KS transcripts, indicating that CPS may act as a bottle-neck regulator functioning as a branch point in terpenoid biosynthesis, and committing to the synthesis of ent-kaurenoids and GAs.
